Type II secretion/Type IV pili in Gryllotalpicola protaetiae 2DFW10M-5

Genome GCF_003627055.1 (Actinomycetota); 9 of 27 orthologous groups present.

- GspE, Type II secretion system/type IV pilus assembly ATPase GspE/PulE/PilB (COG2804): D7I44_RS05365 (WP_120788540.1, 558 aa)
- GspF, Type II secretion system/type IV pilus membrane platform protein GspF/PulF/PilC (COG1459): D7I44_RS05355 (WP_162940065.1, 412 aa)
- GspL, Type II secretion system/type IV pilus alignment protein GspL/PulL/PilM (COG4972): D7I44_RS05325 (WP_120788536.1, 349 aa)
- GspM, Type II secretion system/type IV pilus alignment protein GspM/PulM/PilN (COG3166): D7I44_RS05320 (WP_120788535.1, 287 aa)
- GspO, Type II secretion system/type IV prepilin peptidase GspO/PulO/PilD (COG1989): D7I44_RS05330 (WP_120790807.1, 273 aa)
- GspO, Type II secretion system/type IV prepilin peptidase GspO/PulO/PilD (COG2165): D7I44_RS05345 (WP_120788539.1, 144 aa)
- PilA, Type IV pilus major pilin PilA (COG4969): D7I44_RS18635 (WP_281271697.1, 168 aa)
- PilT, Type IV pilus retraction ATPase PilT/PilU (COG2805): D7I44_RS05360 (WP_281271698.1, 555 aa)
- PilW, Type IV pilus minor pilin/pseudopilin PilW (COG4966): D7I44_RS05340 (WP_162940064.1, 192 aa)
Not found in this genome: EpsS (COG6003), FimT (COG4970), GspC (COG3031), GspD (COG1450), GspN (COG6001), GspS (COG6002), ComE (COG4796), PulJ (COG4795), PilO (COG3167), FimV (COG3170), PilE (COG4968), PilF (COG3063), PilJ (COG6004), PilV (COG4967), PilX (COG4726), PilY1 (COG3419), PilX2 (COG6006), PilY2 (COG6005)
